superpathway of L-lysine, L-threonine and L-methionine biosynthesis II

Organism: Capsicum annuum
Source: CannuumCyc enzyme list, placed on PMN pathways by enzyme name (computationally predicted pathway/genome database)

Steps:
[L-homoserine biosynthesis]
1. L-aspartate + ATP => L-aspartyl-4-phosphate + ADP (EC 2.7.2.4; ASPARTATEKIN-RXN)
   enzyme: aspartate kinase, encoded by CA11g05610, CA01g17280, CA04g08530, CA08g01360
2. L-aspartyl-4-phosphate + NADPH + H+ <=> L-aspartate 4-semialdehyde + phosphate + NADP+ (EC 1.2.1.11; ASPARTATE-SEMIALDEHYDE-DEHYDROGENASE-RXN)
   enzyme: aspartate-semialdehyde dehydrogenase, encoded by CA08g01370
3. L-aspartate 4-semialdehyde + NAD(P)H + H+ => L-homoserine + NAD(P)+ (EC 1.1.1.3; HOMOSERDEHYDROG-RXN)
   enzyme: homoserine dehydrogenase, encoded by CA11g05610, CA11g14850, CA01g17280, CA04g08530
[L-methionine biosynthesis II (plants)]
4. L-homoserine + ATP => H+ + O-phospho-L-homoserine + ADP (EC 2.7.1.39; HOMOSERKIN-RXN)
   enzyme: homoserine kinase, encoded by CA00g97170
5. L-cysteine + O-phospho-L-homoserine => L-cystathionine + phosphate (EC 2.5.1.48; CYSPH-RXN)
   no enzyme is linked to this step in the database
6. L-cystathionine => 2-aminoprop-2-enoate + L-homocysteine (EC 4.4.1.8; RXN-15131)
   no enzyme is linked to this step in the database
7. 2-aminoprop-2-enoate => 2-iminopropanoate (RXN-15124; spontaneous)
8. 2-iminopropanoate + H2O => pyruvate + ammonium (EC 3.5.99.10; RXN-15127; spontaneous)
   enzyme: 2-iminopropanoate deaminase, encoded by CA00g83050
9. 5-methyltetrahydropteroyl tri-L-glutamate + L-homocysteine => tetrahydropteroyl tri-L-glutamate + L-methionine (EC 2.1.1.14; HOMOCYSMET-RXN)
   enzyme: cobalamin-independent homocysteine transmethylase, encoded by CA01g13590
   follows step 6
[L-lysine biosynthesis VI]
10. pyruvate + L-aspartate 4-semialdehyde => (2S,4S)-4-hydroxy-2,3,4,5-tetrahydrodipicolinate + H2O + H+ (EC 4.3.3.7; DIHYDRODIPICSYN-RXN)
   enzyme: 4-hydroxy-tetrahydrodipicolinate synthase, encoded by CA10g17480, CA04g06500
   follows step 2
11. (2S,4S)-4-hydroxy-2,3,4,5-tetrahydrodipicolinate + NAD(P)H + H+ => (S)-2,3,4,5-tetrahydrodipicolinate + NAD(P)+ + H2O (EC 1.17.1.8; RXN-14014)
   enzyme: 4-hydroxy-tetrahydrodipicolinate reductase, encoded by CA03g16410, CA03g16420, CA08g11340
12. (S)-2,3,4,5-tetrahydrodipicolinate + L-glutamate + H2O + H+ <=> L,L-diaminopimelate + 2-oxoglutarate (EC 2.6.1.83; RXN-7737)
   enzyme: L,L-diaminopimelate aminotransferase, encoded by CA11g09600, CA12g12630, CA04g08350, CA06g21870, CA09g04680
13. L,L-diaminopimelate => meso-diaminopimelate (EC 5.1.1.7; DIAMINOPIMEPIM-RXN)
   no enzyme is linked to this step in the database
14. meso-diaminopimelate + H+ => L-lysine + CO2 (EC 4.1.1.20; DIAMINOPIMDECARB-RXN)
   enzyme: diaminopimelate decarboxylase, encoded by CA01g05200
[L-threonine biosynthesis]
15. O-phospho-L-homoserine + H2O => phosphate + L-threonine (EC 4.2.3.1; THRESYN-RXN)
   enzyme: threonine synthase, encoded by CA03g35520, CA06g15990
   follows step 4

Genes (22): CA11g05610, CA01g17280, CA04g08530, CA08g01360, CA08g01370, CA11g14850, CA00g97170, CA00g83050, CA01g13590, CA10g17480, CA04g06500, CA03g16410, CA03g16420, CA08g11340, CA11g09600, CA12g12630, CA04g08350, CA06g21870, CA09g04680, CA01g05200, CA03g35520, CA06g15990

Identifier: PWY-724
Pathway class: Amino Acid Biosynthesis
Sub-pathways: L-lysine biosynthesis VI; L-homoserine biosynthesis; L-methionine biosynthesis II (plants); L-threonine biosynthesis
Evidence in the reference record: computational

Summary (from the reference record of this pathway):
Summary from MetaCyc: Unlike the microbial aspartate superpathway where O-succinyl-homoserine is the intermediate for methionine biosynthesis from homoserine whereas O-phospho-homoserine is the intermediate for threonine biosynthesis (see superpathway of L-lysine, L-threonine and L-methionine biosynthesis I), plants utilize O-phospho-homoserine for the synthesis of both methionine and threonine. Thus in the plant aspartate superpathway O-phospho-homoserine is the branching point for methione and threonine biosynthesis, whereas in the microbial super pathway homoserine is the branching point.
